A KEGG organism pathway
Organism: Kwoniella pini (Eukaryotes > Fungi > Basidiomycetes > Tremellomycetes)
The steps and any description are KEGG's general ones. This genome's genes are matched to them by orthology.

## Genes
  I206_107520 (30174217): (RefSeq) uncharacterized protein [K11462]
  I206_107713 (30174416): (RefSeq) histone acetyltransferase type [K10752]
  I206_107125 (30173700): (RefSeq) ubiquitin-conjugating enzyme E2 4 [K06689; EC 2.3.2.23]
  [EC:2.3.2.23]
  I206_105261 (30172199): (RefSeq) uncharacterized protein [K10276; EC 1.14.11.27]
  I206_106571 (30175907): (RefSeq) uncharacterized protein [K03094]
  I206_102617 (30171340): (RefSeq) uncharacterized protein [K11838; EC 3.4.19.12]
  I206_105178 (30172282): (RefSeq) uncharacterized protein [K03115]
  I206_107548 (30174245): (RefSeq) uncharacterized protein [K03115]
  I206_106832 (30173992): (RefSeq) uncharacterized protein [K11805]
  I206_104636 (30170541): (RefSeq) uncharacterized protein [K14827]
  I206_101599 (30174800): (RefSeq) uncharacterized protein [K14963]
  I206_101062 (30168633): (RefSeq) uncharacterized protein [K06067; EC 3.5.1.98]
  I206_104098 (30172695): (RefSeq) uncharacterized protein [K06067; EC 3.5.1.98]
  I206_107165 (30173658): (RefSeq) histone deacetylase RPD3 [K06067; EC 3.5.1.98]

The pathway described above: Polycomb repressive complex - Kwoniella pini
KEGG pathway kpin03083
Class: Genetic Information Processing > Chromosome
